# Amino acid metabolism > biosynthesis

Organism: Davidia involucrata
Source: MapMan bin assignment (PLAZA 5.0)

Amino acid metabolism > biosynthesis > glutamate family (43):
- Dinv34388
- Dinv01910
- Dinv40776
- Dinv35635
- Dinv23314
- Dinv32798
- Dinv23596
- Dinv23488
- Dinv33271
- Dinv42612
- Dinv30099
- Dinv28233
- Dinv07473
- Dinv03868
- Dinv19072
- Dinv17332
- Dinv09453
- Dinv21557
- Dinv13992
- Dinv35556
- Dinv11156
- Dinv28952
- Dinv25211
- Dinv19397
- Dinv44535
- Dinv09929
- Dinv23908
- Dinv05184
- Dinv26939
- Dinv07028
- Dinv04868
- Dinv16262
- Dinv21204
- Dinv04041
- Dinv36108
- Dinv39440
- Dinv42038
- Dinv15241
- Dinv34468
- Dinv37204
- Dinv08489
- Dinv32232
- Dinv18217

Amino acid metabolism > biosynthesis > aspartate family (74):
Dinv02539 Dinv03093 Dinv04033 Dinv04975 Dinv05063 Dinv05570 Dinv07111 Dinv07668 Dinv07971 Dinv08771 Dinv08789 Dinv09505 Dinv09516 Dinv11176 Dinv11226 Dinv11510 Dinv12930 Dinv13187 Dinv13400 Dinv13401 Dinv14044 Dinv14175 Dinv14925 Dinv15387 Dinv15454
Dinv15769 Dinv16053 Dinv17150 Dinv17457 Dinv18907 Dinv20182 Dinv20183 Dinv20762 Dinv21088 Dinv21910 Dinv22110 Dinv22262 Dinv23153 Dinv23495 Dinv24375 Dinv24475 Dinv25110 Dinv25546 Dinv26357 Dinv28660 Dinv29639 Dinv29684 Dinv29685 Dinv30368 Dinv32132
Dinv32139 Dinv32840 Dinv32899 Dinv33284 Dinv33778 Dinv34126 Dinv34377 Dinv34784 Dinv35923 Dinv36191 Dinv37213 Dinv37886 Dinv38268 Dinv39191 Dinv40754 Dinv41832 Dinv42045 Dinv42198 Dinv42354 Dinv42368 Dinv43724 Dinv44565 Dinv44575 Dinv44919

Amino acid metabolism > biosynthesis > pyruvate family (25):
Dinv02539, Dinv05094, Dinv07111, Dinv08789, Dinv09516, Dinv11176, Dinv11226, Dinv15454, Dinv17150, Dinv19267, Dinv20384, Dinv21650, Dinv23153, Dinv23318, Dinv24375, Dinv27120, Dinv29798, Dinv32139, Dinv33189, Dinv37818, Dinv38158, Dinv38268, Dinv39162, Dinv39191, Dinv44919

Amino acid metabolism > biosynthesis > serine family (29):
Dinv04406 Dinv05128 Dinv09926 Dinv10317 Dinv11575 Dinv15759 Dinv17413 Dinv18127 Dinv19384 Dinv20362 Dinv22782 Dinv24299 Dinv27199 Dinv29031 Dinv30392 Dinv33214 Dinv34003 Dinv35921 Dinv36749 Dinv37804 Dinv37828 Dinv38167 Dinv40172 Dinv40174 Dinv42186
Dinv42187 Dinv42298 Dinv44537 Dinv44651

Amino acid metabolism > biosynthesis > shikimate family (56):
- Dinv42491
- Dinv17975
- Dinv03762
- Dinv41011
- Dinv00473
- Dinv38333
- Dinv38569
- Dinv33662
- Dinv21739
- Dinv33471
- Dinv10614
- Dinv19485
- Dinv19117
- Dinv42694
- Dinv16312
- Dinv44437
- Dinv35091
- Dinv21738
- Dinv40116
- Dinv44795
- Dinv11780
- Dinv01283
- Dinv12521
- Dinv00699
- Dinv10839
- Dinv32991
- Dinv34563
- Dinv05685
- Dinv11298
- Dinv31329
- Dinv34108
- Dinv13216
- Dinv11295
- Dinv36455
- Dinv00472
- Dinv41451
- Dinv33798
- Dinv25630
- Dinv10573
- Dinv11495
- Dinv03764
- Dinv28629
- Dinv43695
- Dinv03763
- Dinv29426
- Dinv01282
- Dinv22288
- Dinv26592
- Dinv32368
- Dinv14372
- Dinv11661
- Dinv13900
- Dinv20635
- Dinv34406
- Dinv33661
- Dinv05418

Identifier: 4.1
Parent bin: Amino acid metabolism
Child terms with annotated genes: Amino acid metabolism > biosynthesis > glutamate family (43); Amino acid metabolism > biosynthesis > aspartate family (74); Amino acid metabolism > biosynthesis > pyruvate family (25); Amino acid metabolism > biosynthesis > serine family (29); Amino acid metabolism > biosynthesis > shikimate family (56)
